Pathway: Lysine degradation - Lepidochelys kempii (Atlantic ridley)
KEGG pathway lkp00310
Organism: Lepidochelys kempii (Atlantic ridley) (Eukaryotes > Animals > Reptiles > Testudines)
Projected from a reference pathway through KEGG orthologs, so not all of it need apply to this organism.
Only part of this genome's gene assignments is listed here.
Class: Metabolism > Amino acid metabolism

Lysine degradation, lysine => saccharopine => acetoacetyl-CoA (module M00032, complete in this genome):
1. L-Lysine => N6-(L-1,3-Dicarboxypropyl)-L-lysine. N6-(L-1,3-Dicarboxypropyl)-L-lysine + NADP+ + H2O <=> L-Lysine + 2-Oxoglutarate + NADPH + H+ (R00716, EC 1.5.1.8). Catalysed by alpha-aminoadipic semialdehyde synthase: AASS (140905257).
2. N6-(L-1,3-Dicarboxypropyl)-L-lysine <=> L-2-Aminoadipate 6-semialdehyde. N6-(L-1,3-Dicarboxypropyl)-L-lysine + NAD+ + H2O <=> L-Glutamate + L-2-Aminoadipate 6-semialdehyde + NADH + H+ (R02313, EC 1.5.1.9). Catalysed by alpha-aminoadipic semialdehyde synthase: AASS.
3. L-2-Aminoadipate 6-semialdehyde => L-2-Aminoadipate. L-2-Aminoadipate 6-semialdehyde + NAD+ + H2O <=> L-2-Aminoadipate + NADH + H+ (R03102, EC 1.2.1.31). Catalysed by aldehyde dehydrogenase family 7 member A1: ALDH7A1 (140911557). Alternatively: L-2-Aminoadipate 6-semialdehyde + NADP+ + H2O <=> L-2-Aminoadipate + NADPH + H+ (R03103, EC 1.2.1.31). Catalysed by aldehyde dehydrogenase family 7 member A1: ALDH7A1.
4. L-2-Aminoadipate <=> 2-Oxoadipate. L-2-Aminoadipate + 2-Oxoglutarate <=> 2-Oxoadipate + L-Glutamate (R01939, EC 2.6.1.39). Catalysed by kynurenine/2-aminoadipate aminotransferase: 140910523.
5. 2-Oxoadipate + Enzyme N6-(lipoyl)lysine => [Dihydrolipoyllysine-residue succinyltransferase] S-glutaryldihydrolipoyllysine. 2-Oxoadipate + Enzyme N6-(lipoyl)lysine <=> [Dihydrolipoyllysine-residue succinyltransferase] S-glutaryldihydrolipoyllysine + CO2 (R01940, EC 1.2.4.-). Catalysed by 2-oxoadipate dehydrogenase E1 component: DHTKD1 (140905425). Alternatively: 2-Oxoadipate + Thiamin diphosphate <=> 4-Carboxy-1-hydroxybutyryl-ThPP + CO2 (R13166, EC 1.2.4.-). Catalysed by 2-oxoadipate dehydrogenase E1 component: DHTKD1. Then: 4-Carboxy-1-hydroxybutyryl-ThPP + Enzyme N6-(lipoyl)lysine <=> [Dihydrolipoyllysine-residue succinyltransferase] S-glutaryldihydrolipoyllysine + Thiamin diphosphate (R13167, EC 1.2.4.-). Catalysed by 2-oxoadipate dehydrogenase E1 component: DHTKD1.
6. [Dihydrolipoyllysine-residue succinyltransferase] S-glutaryldihydrolipoyllysine => Glutaryl-CoA. Glutaryl-CoA + Enzyme N6-(dihydrolipoyl)lysine <=> CoA + [Dihydrolipoyllysine-residue succinyltransferase] S-glutaryldihydrolipoyllysine (R02571, EC 2.3.1.61). Catalysed by 2-oxoglutarate dehydrogenase E2 component (dihydrolipoamide succinyltransferase): DLST (140913206).
- Alternative to steps 5-6: 2-Oxoadipate => Glutaryl-CoA. 2-Oxoadipate + CoA + NAD+ <=> Glutaryl-CoA + CO2 + NADH + H+ (R01933, EC 1.2.1.-). Catalysed by dihydrolipoyl dehydrogenase: DLD (140905325); 2-oxoglutarate dehydrogenase E2 component (dihydrolipoamide succinyltransferase): DLST; 2-oxoadipate dehydrogenase E1 component: DHTKD1.
7. New starting compound: Enzyme N6-(dihydrolipoyl)lysine => Enzyme N6-(lipoyl)lysine. Enzyme N6-(dihydrolipoyl)lysine + NAD+ <=> Enzyme N6-(lipoyl)lysine + NADH + H+ (R07618, EC 1.8.1.4). Catalysed by dihydrolipoyl dehydrogenase: DLD.
8. From the product of step 6: Glutaryl-CoA => Crotonoyl-CoA. Glutaryl-CoA + Electron-transferring flavoprotein <=> Crotonoyl-CoA + Reduced electron-transferring flavoprotein + CO2 (R02488, EC 1.3.8.6). Catalysed by glutaryl-CoA dehydrogenase: GCDH (140901022).
9. Crotonoyl-CoA => (S)-3-Hydroxybutanoyl-CoA. (S)-3-Hydroxybutanoyl-CoA <=> Crotonoyl-CoA + H2O (R03026, EC 4.2.1.17). Catalysed by enoyl-CoA hydratase: ECHS1 (140914669); enoyl-CoA hydratase / 3-hydroxyacyl-CoA dehydrogenase / 3,2-trans-enoyl-CoA isomerase: EHHADH (140917432); enoyl-CoA hydratase / long-chain 3-hydroxyacyl-CoA dehydrogenase: HADHA (140908427).
10. (S)-3-Hydroxybutanoyl-CoA <=> Acetoacetyl-CoA. (S)-3-Hydroxybutanoyl-CoA + NAD+ <=> Acetoacetyl-CoA + NADH + H+ (R01975, EC 1.1.1.35). Catalysed by 3-hydroxyacyl-CoA dehydrogenase: HADH (140910294); enoyl-CoA hydratase / 3-hydroxyacyl-CoA dehydrogenase / 3,2-trans-enoyl-CoA isomerase: EHHADH.

Further reactions:
- Acetoacetyl-CoA => Acetyl-CoA. 2 Acetyl-CoA <=> CoA + Acetoacetyl-CoA (R00238, EC 2.3.1.9). Catalysed by acetyl-CoA C-acetyltransferase: ACAT2 (140909164), ACAT1 (140909512).
- L-Pipecolate => (S)-2,3,4,5-Tetrahydropyridine-2-carboxylate. L-Pipecolate + Oxygen <=> (S)-2,3,4,5-Tetrahydropyridine-2-carboxylate + Hydrogen peroxide (R02204, EC 1.5.3.7). Catalysed by sarcosine oxidase / L-pipecolate oxidase: PIPOX (140899614).
- Protein lysine => Procollagen 5-hydroxy-L-lysine. Protein lysine + 2-Oxoglutarate + Oxygen <=> Procollagen 5-hydroxy-L-lysine + Succinate + CO2 (R03376, EC 1.14.11.4). Catalysed by procollagen-lysine,2-oxoglutarate 5-dioxygenase 1: PLOD1 (140900066); procollagen-lysine,2-oxoglutarate 5-dioxygenase 2: PLOD2 (140917288).
- Procollagen 5-hydroxy-L-lysine => 5-(D-Galactosyloxy)-L-lysine-procollagen. UDP-alpha-D-galactose + Procollagen 5-hydroxy-L-lysine <=> UDP + 5-(D-Galactosyloxy)-L-lysine-procollagen (R03380, EC 2.4.1.50). Catalysed by collagen beta-1,O-galactosyltransferase: COLGALT1 (140900944), COLGALT2 (140915952).
- L-Hydroxylysine => 5-Phosphooxy-L-lysine. GTP + L-Hydroxylysine <=> GDP + 5-Phosphooxy-L-lysine (R03378, EC 2.7.1.81). Catalysed by hydroxylysine kinase: HYKK (140894835).
- Protein lysine => Protein N6-methyl-L-lysine. Protein lysine + S-Adenosyl-L-methionine <=> Protein N6-methyl-L-lysine + S-Adenosyl-L-homocysteine (R03875, EC 2.1.1.354, 2.1.1.355, 2.1.1.356, 2.1.1.357, 2.1.1.359, 2.1.1.360, 2.1.1.361, 2.1.1.364, 2.1.1.367, 2.1.1.370, 2.1.1.371, 2.1.1.60). Catalysed by [histone H3]-lysine9 N-methyltransferase (ecotropic virus integration site 1 protein): MECOM (140917187); [histone H3]-lysine4 N-trimethyltransferase ASH1L: ASH1L (140903002); [histone H3]-lysine4 N-trimethyltransferase MLL1: KMT2A (140901689); [histone H3]-lysine4 N-trimethyltransferase MLL3: KMT2C (140907802); [histone H3]-lysine4 N-trimethyltransferase MLL5: KMT2E (140905348); [histone H3]-lysine9 N-trimethyltransferase SUV39H: SUV39H1 (140901951), SUV39H2 (140905405); [histone H3]-lysine9 N-trimethyltransferase EHMT: EHMT1 (140899092), EHMT2 (140904535); [histone H3]-lysine4 N-trimethyltransferase SETD1: SETD1B (140898915), SETD1A (140912318); [histone H3]-lysine36 N-trimethyltransferase: SETD2 (140907881); [histone H3]-lysine36 N-dimethyltransferase NSD2: NSD2 (140910821); [histone H3]-lysine4 N-dimethyltransferase / [histone H3]-lysine27 N-dimethyltransferase: NSD3 (140903642); [histone H3]-lysine4/36 N-trimethyltransferase SMYD: SMYD3 (140909303), SMYD2 (140909497), SMYD1 (140910856); [histone H3]-lysine79 N-trimethyltransferase: DOT1L (140903252); [histone H4]-lysine20 N-methyltransferase SETD8: KMT5A (140898505); [histone H3]-lysine27 N-trimethyltransferase EZH2: EZH2 (140907259); [histone H3]-lysine4 N-methyltransferase: SETD7 (140910403); [histone H3]-lysine9 N-trimethyltransferase PRDM2: PRDM2 (140900238); [histone H3]-lysine36 N-dimethyltransferase SETMAR: 140914100; [histone H3]-lysine4 N-trimethyltransferase MLL4: KMT2B (140902838); [histone H3]-lysine36 N-dimethyltransferase NSD1: NSD1 (140915479); [histone H3]-lysine27 N-trimethyltransferase EZH1: EZH1 (140904036); calmodulin-lysine N-methyltransferase: CAMKMT (140909552); [histone H4]-lysine20 N-methyltransferase PRDM6: PRDM6 (140912073); [histone H3]-lysine4 N-trimethyltransferase PRDM7/9: PRDM9 (140902669); [histone H3]-lysine9 N-methyltransferase: PRDM16 (140900073).
- Protein N6-methyl-L-lysine => Protein N6,N6-dimethyl-L-lysine. S-Adenosyl-L-methionine + Protein N6-methyl-L-lysine <=> S-Adenosyl-L-homocysteine + Protein N6,N6-dimethyl-L-lysine (R04866, EC 2.1.1.354, 2.1.1.355, 2.1.1.356, 2.1.1.357, 2.1.1.359, 2.1.1.360, 2.1.1.370, 2.1.1.371, 2.1.1.60). Catalysed by [histone H3]-lysine4 N-trimethyltransferase ASH1L: ASH1L; [histone H3]-lysine4 N-trimethyltransferase MLL1: KMT2A; [histone H3]-lysine4 N-trimethyltransferase MLL3: KMT2C; [histone H3]-lysine4 N-trimethyltransferase MLL5: KMT2E; [histone H3]-lysine9 N-trimethyltransferase SUV39H: SUV39H1, SUV39H2; [histone H3]-lysine9 N-trimethyltransferase EHMT: EHMT1, EHMT2; [histone H3]-lysine4 N-trimethyltransferase SETD1: SETD1B, SETD1A; [histone H3]-lysine36 N-trimethyltransferase: SETD2; [histone H3]-lysine36 N-dimethyltransferase NSD2: NSD2; [histone H3]-lysine4 N-dimethyltransferase / [histone H3]-lysine27 N-dimethyltransferase: NSD3; [histone H3]-lysine4/36 N-trimethyltransferase SMYD: SMYD3, SMYD2, SMYD1; [histone H3]-lysine79 N-trimethyltransferase: DOT1L; [histone H3]-lysine27 N-trimethyltransferase EZH2: EZH2; [histone H3]-lysine9 N-trimethyltransferase PRDM2: PRDM2; [histone H3]-lysine36 N-dimethyltransferase SETMAR: 140914100; [histone H3]-lysine4 N-trimethyltransferase MLL4: KMT2B; [histone H3]-lysine36 N-dimethyltransferase NSD1: NSD1; [histone H3]-lysine27 N-trimethyltransferase EZH1: EZH1; calmodulin-lysine N-methyltransferase: CAMKMT; [histone H3]-lysine4 N-trimethyltransferase PRDM7/9: PRDM9.
- Protein N6,N6-dimethyl-L-lysine => Protein N6,N6,N6-trimethyl-L-lysine. S-Adenosyl-L-methionine + Protein N6,N6-dimethyl-L-lysine <=> S-Adenosyl-L-homocysteine + Protein N6,N6,N6-trimethyl-L-lysine (R04867, EC 2.1.1.354, 2.1.1.355, 2.1.1.356, 2.1.1.359, 2.1.1.360, 2.1.1.366, 2.1.1.60). Catalysed by [histone H3]-lysine4 N-trimethyltransferase ASH1L: ASH1L; [histone H3]-lysine4 N-trimethyltransferase MLL1: KMT2A; [histone H3]-lysine4 N-trimethyltransferase MLL3: KMT2C; [histone H3]-lysine4 N-trimethyltransferase MLL5: KMT2E; [histone H3]-lysine9 N-trimethyltransferase SUV39H: SUV39H1, SUV39H2; [histone H3]-lysine9 N-trimethyltransferase EHMT: EHMT1, EHMT2; [histone H3]-N6,N6-dimethyl-lysine9 N-methyltransferase: SETDB1 (140902822); [histone H3]-lysine4 N-trimethyltransferase SETD1: SETD1B, SETD1A; [histone H3]-lysine36 N-trimethyltransferase: SETD2; [histone H3]-lysine36 N-dimethyltransferase NSD2: NSD2; [histone H3]-lysine4 N-dimethyltransferase / [histone H3]-lysine27 N-dimethyltransferase: NSD3; [histone H3]-lysine4/36 N-trimethyltransferase SMYD: SMYD3, SMYD2, SMYD1; [histone H3]-lysine79 N-trimethyltransferase: DOT1L; [histone H3]-lysine27 N-trimethyltransferase EZH2: EZH2; [histone H3]-lysine9 N-trimethyltransferase PRDM2: PRDM2; [histone H3]-lysine4 N-trimethyltransferase MLL4: KMT2B; [histone H3]-lysine36 N-dimethyltransferase NSD1: NSD1; [histone H3]-lysine27 N-trimethyltransferase EZH1: EZH1; calmodulin-lysine N-methyltransferase: CAMKMT; [histone H3]-lysine4 N-trimethyltransferase PRDM7/9: PRDM9.
- N6,N6,N6-Trimethyl-L-lysine => (3S)-3-Hydroxy-N6,N6,N6-trimethyl-L-lysine. N6,N6,N6-Trimethyl-L-lysine + 2-Oxoglutarate + Oxygen <=> (3S)-3-Hydroxy-N6,N6,N6-trimethyl-L-lysine + Succinate + CO2 (R03451, EC 1.14.11.8). Catalysed by trimethyllysine dioxygenase: TMLHE (140917513).
- 4-Trimethylammoniobutanal => 4-Trimethylammoniobutanoate. 4-Trimethylammoniobutanal + NAD+ + H2O <=> 4-Trimethylammoniobutanoate + NADH + H+ (R03283, EC 1.2.1.3, 1.2.1.47). Catalysed by aldehyde dehydrogenase (NAD+): ALDH2 (140898484), ALDH3A2 (140899688); aldehyde dehydrogenase family 9 member A1: ALDH9A1 (140915873); aldehyde dehydrogenase family 7 member A1: ALDH7A1.

Modules complete in this genome:
- Lysine degradation, lysine => saccharopine => acetoacetyl-CoA (M00032)
